Organism: Sequoiadendron giganteum
Source: MapMan bin assignment (PLAZA 5.0)

Genes assigned to this bin (2):
- SEGI_09306
- SEGI_34891

MapMan bin: Lipid metabolism > galactolipid and sulfolipid biosynthesis > plastidial UDP-glucose pyrophosphorylase
Identifier: 5.3.5
Parent bin: Lipid metabolism > galactolipid and sulfolipid biosynthesis
